# ErbB signaling pathway - Ovis canadensis (bighorn sheep)
KEGG pathway ocan04012
Organism: Ovis canadensis (bighorn sheep) (Eukaryotes > Animals > Mammals > Artiodactyla)
Derived from the reference map by orthology, which does not show that the pathway is active here.
Only part of this genome's gene assignments is listed here.
Class: Environmental Information Processing > Signal transduction

Interactions and regulation (reference wiring, genes placed by orthology)
* Key: -> activation, -| inhibition, => induced expression, =| repressed expression, --- binding, -+- dissociation, ..> indirect effect, -/- lost interaction, ... state change.
* AREG -> EGFR
* EGFR -> PLCG1/PLCG2; STAT5B/138447591 [STAT5A]; CRKL/CRK; SHC1 group (SHC1, SHC2, SHC3, SHC4) (phosphorylation)
* EGFR -> SRC; GRB2
* PLCG1/PLCG2 is linked to CAMK2G/CAMK2B/CAMK2D via D-myo-Inositol 1,4,5-trisphosphate
* PLCG1/PLCG2 is linked to PRKCA/PRKCB/PRKCG via Diacylglycerol
* SRC -> PTK2 (phosphorylation)
* CRKL/CRK -> ABL1/ABL2
* SHC1 group -> GRB2
* GRB2 -> SOS1/SOS2
* SOS1/SOS2 -> KRAS/NRAS
* KRAS/NRAS -> BRAF/RAF1/ARAF
* BRAF/RAF1/ARAF -> MAP2K1/MAP2K2 (phosphorylation)
* MAP2K1/MAP2K2 -> MAPK1/MAPK3 (phosphorylation)
* MAPK1/MAPK3 -> MYC; ELK1 (phosphorylation)
* GRB2 -> GAB1
* GAB1 -> PIK3CD group (PIK3CD, PIK3CA, PIK3CB, PIK3R1, PIK3R2, PIK3R3)
* PIK3CD group is linked to AKT3/AKT2/AKT1 via Phosphatidylinositol-3,4,5-trisphosphate
* AKT3/AKT2/AKT1 -> MTOR (phosphorylation)
* AKT3/AKT2/AKT1 -| BAD; GSK3B; CDKN1B; CDKN1A (phosphorylation)
* MTOR -> RPS6KB1/RPS6KB2 (phosphorylation)
* MTOR -| EIF4EBP1 (phosphorylation)
* EGFR -> PLCG1/PLCG2; CBL; STAT5B/138447591 [STAT5A]; CRKL/CRK (phosphorylation)
* EGFR -> SRC; GRB2
* ERBB2 -> SHC1 group (phosphorylation)
* ERBB2 -> GRB2
* PAK2/PAK3/PAK6 ..> MAP2K4/MAP2K7/138435546 [MAP2K4]
* MAP2K4/MAP2K7/138435546 [MAP2K4] -> MAPK8/MAPK9/MAPK10 (phosphorylation)
* MAPK8/MAPK9/MAPK10 -> JUN; ELK1 (phosphorylation)
* NRG2 -> ERBB3; ERBB4
* ERBB4 -> SHC1 group (phosphorylation)
* ERBB4 -> GRB2; PIK3CD group
* ERBB3 -> PIK3CD group
* ERBB4 -> STAT5B/138447591 [STAT5A] (phosphorylation)
* the complex of ERBB3 + ERBB2 -> SHC1 group (phosphorylation)
* the complex of ERBB3 + ERBB2 -> GRB2
* NRG3 -> ERBB4
* the complex of ERBB4 + ERBB2 -> SHC1 group (phosphorylation)
* the complex of ERBB4 + ERBB2 -> GRB2; PIK3CD group

Genes
* PIK3CD (138416502): phosphatidylinositol-4,5-bisphosphate 3-kinase catalytic subunit alpha/beta/delta [K00922; EC 2.7.1.153]
* PIK3CA (138423491): phosphatidylinositol-4,5-bisphosphate 3-kinase catalytic subunit alpha/beta/delta [K00922; EC 2.7.1.153]
* PIK3CB (138425832): phosphatidylinositol-4,5-bisphosphate 3-kinase catalytic subunit alpha/beta/delta [K00922; EC 2.7.1.153]
* PLCG1 (138417735): phosphatidylinositol phospholipase C, gamma-1 [K01116; EC 3.1.4.11]
* BAD (138426998): Bcl-2-antagonist of cell death [K02158]
* PIK3R1 (138421834): phosphoinositide-3-kinase regulatory subunit alpha/beta/delta [K02649]
* PIK3R2 (138440105): phosphoinositide-3-kinase regulatory subunit alpha/beta/delta [K02649]
* PIK3R3 (138440360): phosphoinositide-3-kinase regulatory subunit alpha/beta/delta [K02649]
* PRKCA (138414601): classical protein kinase C alpha type [K02677; EC 2.7.11.13]
* GSK3B (138421119): glycogen synthase kinase 3 beta [K03083; EC 2.7.11.26]
* SOS1 (138437019): son of sevenless [K03099]
* SOS2 (138443553): son of sevenless [K03099]
* EGFR (138424380): epidermal growth factor receptor [K04361; EC 2.7.10.1]
* GRB2 (138414544): growth factor receptor-bound protein 2 [K04364]
* BRAF (138439564): B-Raf proto-oncogene serine/threonine-protein kinase [K04365; EC 2.7.11.1]
* RAF1 (138424298): RAF proto-oncogene serine/threonine-protein kinase [K04366; EC 2.7.11.1]
* MAP2K1 (138444295): mitogen-activated protein kinase kinase 1 [K04368; EC 2.7.12.2]
* MAP2K2 (138440265): mitogen-activated protein kinase kinase 2 [K04369; EC 2.7.12.2]
* MAPK1 (138422868): mitogen-activated protein kinase 1/3 [K04371; EC 2.7.11.24]
* MAPK3 (138428981): mitogen-activated protein kinase 1/3 [K04371; EC 2.7.11.24]
* ELK1 (138931046): ETS domain-containing protein Elk-1 [K04375]
* MYC (138446185): Myc proto-oncogene protein [K04377]
* PAK2 (138422213): p21-activated kinase 2 [K04410; EC 2.7.11.1]
* 138435546: mitogen-activated protein kinase kinase 4 [K04430; EC 2.7.12.2]
* MAP2K4 (138447528): mitogen-activated protein kinase kinase 4 [K04430; EC 2.7.12.2]
* MAP2K7 (138440220): mitogen-activated protein kinase kinase 7 [K04431; EC 2.7.12.2]
* CRKL (138422882): C-crk adapter molecule crk [K04438]
* CRK (138447350): C-crk adapter molecule crk [K04438]
* MAPK8 (138430308): mitogen-activated protein kinase 8/9/10 (c-Jun N-terminal kinase) [K04440; EC 2.7.11.24]
* MAPK9 (138440071): mitogen-activated protein kinase 8/9/10 (c-Jun N-terminal kinase) [K04440; EC 2.7.11.24]
* MAPK10 (138442181): mitogen-activated protein kinase 8/9/10 (c-Jun N-terminal kinase) [K04440; EC 2.7.11.24]
* JUN (138441758): transcription factor AP-1 [K04448]
* AKT3 (138416431): RAC serine/threonine-protein kinase [K04456; EC 2.7.11.1]
* AKT2 (138418135): RAC serine/threonine-protein kinase [K04456; EC 2.7.11.1]
* AKT1 (138423522): RAC serine/threonine-protein kinase [K04456; EC 2.7.11.1]
* CAMK2G (138430163): calcium/calmodulin-dependent protein kinase (CaM kinase) II [K04515; EC 2.7.11.17]
* CAMK2B (138438885): calcium/calmodulin-dependent protein kinase (CaM kinase) II [K04515; EC 2.7.11.17]
* CAMK2D (138442297): calcium/calmodulin-dependent protein kinase (CaM kinase) II [K04515; EC 2.7.11.17]
* RPS6KB1 (138414846): ribosomal protein S6 kinase beta [K04688; EC 2.7.11.1]
* RPS6KB2 (138426509): ribosomal protein S6 kinase beta [K04688; EC 2.7.11.1]
* CBL (138420750): E3 ubiquitin-protein ligase CBL [K04707; EC 2.3.2.27]
* ERBB2 (138415159): receptor tyrosine-protein kinase erbB-2 [K05083; EC 2.7.10.1]
* ERBB3 (138437524): receptor tyrosine-protein kinase erbB-3 [K05084; EC 2.7.10.1]
* ERBB4 (138434178): receptor tyrosine-protein kinase erbB-4 [K05085; EC 2.7.10.1]
* NRG2 (138440387): neuregulin 2 [K05456]
* NRG3 (138429961): neuregulin 3 [K05457]
* SRC (138417162): tyrosine-protein kinase Src [K05704; EC 2.7.10.2]
* PTK2 (138446144): focal adhesion kinase 1 [K05725; EC 2.7.10.2]
* PAK3 (138930538): p21-activated kinase 3 [K05733; EC 2.7.11.1]
* PAK6 (138443505): p21-activated kinase 6 [K05735; EC 2.7.11.1]
* PLCG2 (138419681): phosphatidylinositol phospholipase C, gamma-2 [K05859; EC 3.1.4.11]
* SHC1 (138433234): SHC-transforming protein 1 [K06279]
* ABL1 (138436516): abelson tyrosine-protein kinase 1 [K06619; EC 2.7.10.2]
* CDKN1B (138435961): cyclin-dependent kinase inhibitor 1B [K06624]
* CDKN1A (138425505): cyclin-dependent kinase inhibitor 1A [K06625]
* MTOR (138416056): serine/threonine-protein kinase mTOR [K07203; EC 2.7.11.1]
* EIF4EBP1 (138431127): eukaryotic translation initiation factor 4E binding protein 1 [K07205]
* KRAS (138437725): GTPase KRas [K07827]
* NRAS (138446533): GTPase NRas [K07828]
* ARAF (138931044): A-Raf proto-oncogene serine/threonine-protein kinase [K08845; EC 2.7.11.1]
* ABL2 (138416636): abelson tyrosine-protein kinase 2 [K08887; EC 2.7.10.2]
* GAB1 (138422198): GRB2-associated-binding protein 1 [K09593]
* AREG (138442166): amphiregulin [K09782]
* 138447591: signal transducer and activator of transcription 5A [K11223]
* STAT5B (138447592): signal transducer and activator of transcription 5B [K11224]
* SHC2 (138440337): SHC-transforming protein 2 [K17447]
* SHC3 (138433278): SHC-transforming protein 3 [K17448]
* SHC4 (138443713): SHC-transforming protein 4 [K17449]
* PRKCB (138429162): classical protein kinase C beta type [K19662; EC 2.7.11.13]
* PRKCG (138418278): classical protein kinase C gamma type [K19663; EC 2.7.11.13]
